Organism: Beta vulgaris subsp. vulgaris
Source: MapMan bin assignment (MapMan store resource 534)

Genes assigned to this bin (1):
- bv6_155270_ctiu

MapMan bin: Photosynthesis > photophosphorylation > cytochrome b6/f complex > assembly > CCB cytochrome b6 maturation system (system IV) > assembly factor (CCB4)
Identifier: 1.1.2.9.1.4
Parent bin: Photosynthesis > photophosphorylation > cytochrome b6/f complex > assembly > CCB cytochrome b6 maturation system (system IV)
